Organism: Homo sapiens
Evidence: text mining, prediction, high-throughput screens or automatic expansion of pathway diagrams; not curated as such by hand

Text-mined or predicted regulation:
CDK1 (Cyclin-dependent kinase 1) acts on [this gene product] [Sparser; PMID 9430640]
Transcription factors without a cited paper, each regulates transcription of [this gene product]: E2F4 [ARACNe-GTEx, PAZAR, DoRothEA confidence D]; EGR1 [JASPAR, PAZAR, DoRothEA confidence C]; ETS1, FOS, GATA2, SOX2, TFAP2C [PAZAR, DoRothEA confidence D]
Phosphorylation at Thr58 by CDK1 [Sparser; PMID 9430640]

Intercellular roles and location: cell surface, intracellular, plasma membrane transmembrane, transmembrane

Target: TMED9
Identifier: Q9BVK6
Protein name: Transmembrane emp24 domain-containing protein 9